Thiamine metabolism - Bacteroides faecis
KEGG pathway bfe00730
Organism: Bacteroides faecis (Prokaryotes > Bacteria > Bacteroidota > Bacteroides)
Projected from a reference pathway through KEGG orthologs, so not all of it need apply to this organism.
Only part of this genome's gene assignments is listed here.
Class: Metabolism > Metabolism of cofactors and vitamins

Thiamine biosynthesis, prokaryotes, AIR (+ DXP/tyrosine) => TMP/TPP (module M00127, partly present)
1. Sulfur-carrier protein => Adenylyl-[sulfur-carrier protein]. Reaction R07459.
2. Adenylyl-[sulfur-carrier protein] => Thiocarboxy-[sulfur-carrier protein]. Reaction R07461.
3. New starting compound: L-Tyrosine => Iminoglycine. L-Tyrosine + S-Adenosyl-L-methionine + Reduced acceptor <=> Iminoglycine + 4-Cresol + 5'-Deoxyadenosine + L-Methionine + Acceptor (R10246, EC 4.1.99.19). Catalysed by 2-iminoacetate synthase: thiH (K6V30_15200), hydG (K6V30_22580).
4. 1-Deoxy-D-xylulose 5-phosphate + Iminoglycine + Thiocarboxy-[sulfur-carrier protein] => 2-[(2R,5Z)-2-Carboxy-4-methylthiazol-5(2H)-ylidene]ethyl phosphate. 1-Deoxy-D-xylulose 5-phosphate + Iminoglycine + Thiocarboxy-[sulfur-carrier protein] <=> 2-[(2R,5Z)-2-Carboxy-4-methylthiazol-5(2H)-ylidene]ethyl phosphate + Sulfur-carrier protein + 2 H2O (R10247, EC 2.8.1.10). Catalysed by thiazole synthase: K6V30_15210.
5. 2-[(2R,5Z)-2-Carboxy-4-methylthiazol-5(2H)-ylidene]ethyl phosphate => 2-(2-Carboxy-4-methylthiazol-5-yl)ethyl phosphate. Reaction R09977.
6. New starting compound: Aminoimidazole ribotide => 4-Amino-2-methyl-5-(phosphooxymethyl)pyrimidine. Aminoimidazole ribotide + S-Adenosyl-L-methionine <=> 4-Amino-2-methyl-5-(phosphooxymethyl)pyrimidine + 5'-Deoxyadenosine + L-Methionine + Formate + CO (R03472, EC 4.1.99.17). Catalysed by phosphomethylpyrimidine synthase: thiC (K6V30_15205).
7. 4-Amino-2-methyl-5-(phosphooxymethyl)pyrimidine => 4-Amino-5-hydroxymethyl-2-methylpyrimidine diphosphate. ATP + 4-Amino-2-methyl-5-(phosphooxymethyl)pyrimidine <=> ADP + 4-Amino-5-hydroxymethyl-2-methylpyrimidine diphosphate (R04509, EC 2.7.4.7). Catalysed by hydroxymethylpyrimidine/phosphomethylpyrimidine kinase: thiD (K6V30_16960).
8. 4-Amino-5-hydroxymethyl-2-methylpyrimidine diphosphate + 2-(2-Carboxy-4-methylthiazol-5-yl)ethyl phosphate => Thiamin monophosphate. 4-Amino-5-hydroxymethyl-2-methylpyrimidine diphosphate + 2-(2-Carboxy-4-methylthiazol-5-yl)ethyl phosphate <=> Thiamin monophosphate + Diphosphate + CO2 (R10712, EC 2.5.1.3). Catalysed by thiamine-phosphate pyrophosphorylase: K6V30_15190, K6V30_15215.
9. Thiamin monophosphate => Thiamin diphosphate. ATP + Thiamin monophosphate <=> ADP + Thiamin diphosphate (R00617, EC 2.7.4.16). Catalysed by thiamine-monophosphate kinase: thiL (K6V30_23155).

Thiamine salvage pathway, HMP/HET => TMP (module M00899, partly present)
1. 5-(2-Hydroxyethyl)-4-methylthiazole => 4-Methyl-5-(2-phosphooxyethyl)thiazole. Reaction R04448.
2. New starting compound: 4-Amino-5-hydroxymethyl-2-methylpyrimidine => 4-Amino-2-methyl-5-(phosphooxymethyl)pyrimidine. ATP + 4-Amino-5-hydroxymethyl-2-methylpyrimidine <=> ADP + 4-Amino-2-methyl-5-(phosphooxymethyl)pyrimidine (R03471, EC 2.7.1.49). Catalysed by hydroxymethylpyrimidine/phosphomethylpyrimidine kinase: thiD.
3. 4-Amino-2-methyl-5-(phosphooxymethyl)pyrimidine => 4-Amino-5-hydroxymethyl-2-methylpyrimidine diphosphate. Reaction R04509 (thiD), as in step 7 of module M00127.
4. 4-Amino-5-hydroxymethyl-2-methylpyrimidine diphosphate + 4-Methyl-5-(2-phosphooxyethyl)thiazole => Thiamin monophosphate. 4-Amino-5-hydroxymethyl-2-methylpyrimidine diphosphate + 4-Methyl-5-(2-phosphooxyethyl)thiazole <=> Diphosphate + Thiamin monophosphate (R03223, EC 2.5.1.3). Catalysed by thiamine-phosphate pyrophosphorylase: K6V30_15190, K6V30_15215.

Further reactions
Thiamin monophosphate => Thiamine. Thiamin monophosphate + H2O <=> Thiamine + Orthophosphate (R02135, EC 3.1.3.1, 3.1.3.100). Catalysed by alkaline phosphatase: K6V30_06915; ribosome biogenesis GTPase / thiamine phosphate phosphatase: rsgA (K6V30_00900), rsgA (K6V30_03265).
Thiamine => Thiamin diphosphate. ATP + Thiamine <=> AMP + Thiamin diphosphate (R00619, EC 2.7.6.2). Catalysed by thiamine pyrophosphokinase: K6V30_01590.
Thiamin diphosphate => Thiamin monophosphate. Thiamin diphosphate + H2O <=> Thiamin monophosphate + Orthophosphate (R00615, EC 3.6.1.-). Catalysed by ribosome biogenesis GTPase / thiamine phosphate phosphatase: rsgA.
Thiamin diphosphate => Thiamin triphosphate. Thiamin diphosphate + ADP <=> Thiamin triphosphate + AMP (R11319, EC 2.7.4.3). Catalysed by adenylate kinase: K6V30_10470.
D-Glyceraldehyde 3-phosphate + Pyruvate => 1-Deoxy-D-xylulose 5-phosphate. Pyruvate + D-Glyceraldehyde 3-phosphate <=> 1-Deoxy-D-xylulose 5-phosphate + CO2 (R05636, EC 2.2.1.7). Catalysed by 1-deoxy-D-xylulose-5-phosphate synthase: dxs (K6V30_08905), K6V30_20260.
